Pathway: Pyruvate metabolism - Solanum tuberosum (potato)
KEGG pathway sot00620
Organism: Solanum tuberosum (potato) (Eukaryotes > Plants > Eudicots > Nightshade family)
Derived from the reference map by orthology, which does not show that the pathway is active here.
Class: Metabolism > Carbohydrate metabolism

C4-dicarboxylic acid cycle, NADP - malic enzyme type (module M00172, complete in this genome):
1. Phosphoenolpyruvate => Oxaloacetate. Orthophosphate + Oxaloacetate <=> H2O + Phosphoenolpyruvate + CO2 (R00345, EC 4.1.1.31). Catalysed by phosphoenolpyruvate carboxylase: ppc (102605963), 102586589, 102585000, 102599595, PEPC (102603323).
2. Oxaloacetate <=> (S)-Malate. (S)-Malate + NADP+ <=> Oxaloacetate + NADPH + H+ (R00343, EC 1.1.1.82). Catalysed by malate dehydrogenase (NADP+): 102582818.
3. (S)-Malate <=> Pyruvate + CO2. (S)-Malate + NADP+ <=> Pyruvate + CO2 + NADPH + H+ (R00216, EC 1.1.1.40). Catalysed by malate dehydrogenase (oxaloacetate-decarboxylating)(NADP+): 102603300, StNADP-ME (102580952), 102589524, 102578500, 102598765.
4. Pyruvate <=> Phosphoenolpyruvate. ATP + Pyruvate + Orthophosphate <=> AMP + Phosphoenolpyruvate + Diphosphate (R00206, EC 2.7.9.1). Catalysed by pyruvate, orthophosphate dikinase: 102593774.

Pyruvate oxidation, pyruvate => acetyl-CoA (module M00307, complete in this genome):
1. Pyruvate + Thiamin diphosphate => 2-(alpha-Hydroxyethyl)thiamine diphosphate. Pyruvate + Thiamin diphosphate <=> 2-(alpha-Hydroxyethyl)thiamine diphosphate + CO2 (R00014, EC 1.2.4.1). Catalysed by pyruvate dehydrogenase E1 component subunit alpha: 102594416, PDHE1-A (102583771), 102606109, 102601242; pyruvate dehydrogenase E1 component subunit beta: 102602262, 102604284, 102602122, 102588815, 102588566.
2. 2-(alpha-Hydroxyethyl)thiamine diphosphate + Enzyme N6-(lipoyl)lysine <=> [Dihydrolipoyllysine-residue acetyltransferase] S-acetyldihydrolipoyllysine + Thiamin diphosphate (R03270, EC 1.2.4.1). Catalysed by pyruvate dehydrogenase E1 component subunit alpha: 102594416, PDHE1-A, 102606109, 102601242; pyruvate dehydrogenase E1 component subunit beta: 102602262, 102604284, 102602122, 102588815, 102588566.
3. [Dihydrolipoyllysine-residue acetyltransferase] S-acetyldihydrolipoyllysine <=> Acetyl-CoA + Enzyme N6-(dihydrolipoyl)lysine. Acetyl-CoA + Enzyme N6-(dihydrolipoyl)lysine <=> CoA + [Dihydrolipoyllysine-residue acetyltransferase] S-acetyldihydrolipoyllysine (R02569, EC 2.3.1.12). Catalysed by pyruvate dehydrogenase E2 component (dihydrolipoyllysine-residue acetyltransferase): 102579301, 102589456, 102583674, 102592754.
Alternative to steps 1-3: Pyruvate => Acetyl-CoA. Pyruvate + CoA + NAD+ <=> Acetyl-CoA + CO2 + NADH + H+ (R00209, EC 1.2.1.104). Catalysed by pyruvate dehydrogenase E1 component subunit alpha: 102594416, PDHE1-A, 102606109, 102601242; pyruvate dehydrogenase E1 component subunit beta: 102602262, 102604284, 102602122, 102588815, 102588566; dihydrolipoyl dehydrogenase: 102602804, 102599296, 102605442, LPD2 (102577866); pyruvate dehydrogenase E2 component (dihydrolipoyllysine-residue acetyltransferase): 102579301, 102589456, 102583674, 102592754.
4. Enzyme N6-(dihydrolipoyl)lysine <=> Enzyme N6-(lipoyl)lysine. Enzyme N6-(dihydrolipoyl)lysine + NAD+ <=> Enzyme N6-(lipoyl)lysine + NADH + H+ (R07618, EC 1.8.1.4). Catalysed by dihydrolipoyl dehydrogenase: 102602804, 102599296, 102605442, LPD2.

Further reactions:
Oxaloacetate <=> (S)-Malate. (S)-Malate + NAD+ <=> Oxaloacetate + NADH + H+ (R00342, EC 1.1.1.37). Catalysed by malate dehydrogenase: 102577663, 102585937; malate dehydrogenase: mMDH (102606140), 102586760, 102595203, 102586271, 102598930, 102594993, mMDH (102601823).
Phosphoenolpyruvate => Pyruvate. ATP + Pyruvate <=> ADP + Phosphoenolpyruvate (R00200, EC 2.7.1.40). Catalysed by pyruvate kinase: 102601765, 102581596, PK (102601328), 102597674, 102604947, 102600537, 102596468, 102582462, 102579422, 102593181.
Acetyl phosphate => Acetate. Acetyl phosphate + H2O <=> Acetate + Orthophosphate (R00317, EC 3.6.1.7). Catalysed by acylphosphatase: 102603974.
Acetate <=> Acetyl adenylate. ATP + Acetate <=> Diphosphate + Acetyl adenylate (R00316, EC 6.2.1.1). Catalysed by acetyl-CoA synthetase: 102581384, acs (102594153); acetate/butyrate---CoA ligase: 102603540, 102581870.
Acetyl adenylate <=> Acetyl-CoA. Acetyl adenylate + CoA <=> AMP + Acetyl-CoA (R00236, EC 6.2.1.1). Catalysed by acetyl-CoA synthetase: 102581384, acs; acetate/butyrate---CoA ligase: 102603540, 102581870.
Acetyl-CoA => Acetoacetyl-CoA. 2 Acetyl-CoA <=> CoA + Acetoacetyl-CoA (R00238, EC 2.3.1.9). Catalysed by acetyl-CoA C-acetyltransferase: 102600847, 102601957, 102597222.
Acetyl-CoA => (S)-Malate. (S)-Malate + CoA <=> Acetyl-CoA + H2O + Glyoxylate (R00472, EC 2.3.3.9). Catalysed by malate synthase: 102589458, 102589788, 102590117.
(S)-Malate <=> Pyruvate. (S)-Malate + NAD+ <=> Pyruvate + CO2 + NADH + H+ (R00214, EC 1.1.1.39). Catalysed by malate dehydrogenase (decarboxylating): NAD-ME (102598070), NAD-ME (102581802).
Acetyl-CoA => Malonyl-CoA. ATP + Acetyl-CoA + HCO3- <=> ADP + Orthophosphate + Malonyl-CoA (R00742, EC 6.4.1.2). Catalysed by acetyl-CoA carboxylase, biotin carboxylase subunit: 102580744; acetyl-CoA carboxylase carboxyl transferase subunit alpha: 102583167, 102584328; acetyl-CoA carboxylase carboxyl transferase subunit beta: accD (4099986); acetyl-CoA carboxylase biotin carboxyl carrier protein: 102579411, 102579008; acetyl-CoA carboxylase / biotin carboxylase 1: 102586340.
Acetyl-CoA => alpha-Isopropylmalate. alpha-Isopropylmalate + CoA <=> Acetyl-CoA + 3-Methyl-2-oxobutanoic acid + H2O (R01213, EC 2.3.3.13). Catalysed by 2-isopropylmalate synthase: 102601609, 102593340, 102593662, 102599813, 102578565.
(R)-Lactate => Pyruvate. (R)-Lactate + 2 Ferricytochrome c <=> Pyruvate + 2 Ferrocytochrome c + 2 H+ (R00197, EC 1.1.2.4). Catalysed by D-lactate dehydrogenase (cytochrome): 102602008.
Oxaloacetate <=> Phosphoenolpyruvate. ATP + Oxaloacetate <=> ADP + Phosphoenolpyruvate + CO2 (R00341, EC 4.1.1.49). Catalysed by phosphoenolpyruvate carboxykinase (ATP): 102578647, 102596191.
Phosphoenolpyruvate => Pyruvate. Nucleoside triphosphate + Pyruvate <=> NDP + Phosphoenolpyruvate (R02320, EC 2.7.1.40). Catalysed by pyruvate kinase: 102601765, 102581596, PK, 102597674, 102604947, 102600537, 102596468, 102582462, 102579422, 102593181.
(S)-Malate <=> Fumarate. (S)-Malate <=> Fumarate + H2O (R01082, EC 4.2.1.2). Catalysed by fumarate hydratase, class II: fum1 (102579688).
(S)-Lactate <=> Pyruvate. (S)-Lactate + NAD+ <=> Pyruvate + NADH + H+ (R00703, EC 1.1.1.27). Catalysed by L-lactate dehydrogenase: 102604318, LDH-2 (102577778).
Ethanol <=> Acetaldehyde. Ethanol + NADP+ <=> Acetaldehyde + NADPH + H+ (R00746, EC 1.1.1.2). Catalysed by alcohol dehydrogenase (NADP+): 102593301, 102593628, 102593411.
Acetaldehyde <=> Acetate. Acetaldehyde + NAD+ + H2O <=> Acetate + NADH + H+ (R00710, EC 1.2.1.3). Catalysed by aldehyde dehydrogenase (NAD+): 102591315, 102591095, 102587253, 102601322, 102588058, 102597448, 102596127, 102600419; aldehyde dehydrogenase family 7 member A1: 102598345.
Ethanol <=> Acetaldehyde. Ethanol + NAD+ <=> Acetaldehyde + NADH + H+ (R00754, EC 1.1.1.1). Catalysed by alcohol dehydrogenase: 102599478, 102585018; S-(hydroxymethyl)glutathione dehydrogenase / alcohol dehydrogenase: 102583926, 102584141, 102589498, 102581826, 102583366, 102577476, 102583816, 102591308, 102587003; alcohol dehydrogenase class-P: ADH1 (102577519), 102597889.
(R)-S-Lactoylglutathione => (R)-Lactate. (R)-S-Lactoylglutathione + H2O <=> Glutathione + (R)-Lactate (R01736, EC 3.1.2.6). Catalysed by hydroxyacylglutathione hydrolase: 102604751, 102584437.
Methylglyoxal => (R)-Lactate. (R)-Lactate <=> Methylglyoxal + H2O (R09796, EC 4.2.1.130). Catalysed by D-lactate dehydratase: 102591897.
(R)-S-Lactoylglutathione <=> Methylglyoxal. (R)-S-Lactoylglutathione <=> Glutathione + Methylglyoxal (R02530, EC 4.4.1.5). Catalysed by lactoylglutathione lyase: 102599485, 102600375, GLX-I (102577546).

Modules complete in this genome:
C4-dicarboxylic acid cycle, NADP - malic enzyme type (M00172)
CAM (Crassulacean acid metabolism), dark (M00168)
Pyruvate oxidation, pyruvate => acetyl-CoA (M00307)
CAM (Crassulacean acid metabolism), light (M00169)
